D-ribose degradation in Bifidobacterium reuteri DSM 23975

Class: Carbohydrate metabolism. Proteins placed by automatic annotation (unreviewed entries).

Sub-pathway: D-ribose 5-phosphate from beta-D-ribopyranose
Step 2 of 2: ribokinase (EC 2.7.1.15). Genes: rbsK (BREU_1531, A0A087CSV3)
  D-ribose + ATP = D-ribose 5-phosphate + ADP + H(+) [RHEA:13697]
